# Taurine and hypotaurine metabolism - Dickeya zeae
KEGG pathway dzc00430
Organism: Dickeya zeae (Prokaryotes > Bacteria > Enterobacteria > Dickeya)
Genes are placed on KEGG's reference pathway by orthology. The organism may not use every step.
Only part of this genome's gene assignments is listed here.
Class: Metabolism > Metabolism of other amino acids

[Phosphate acetyltransferase-acetate kinase pathway, acetyl-CoA => acetate (module M00579, complete in this genome)]
Step 1: Acetyl-CoA <=> Acetyl phosphate. Acetyl-CoA + Orthophosphate <=> CoA + Acetyl phosphate (R00230, EC 2.3.1.8). Catalysed by phosphate acetyltransferase: W909_13460.
Step 2: Acetyl phosphate <=> Acetate. ATP + Acetate <=> ADP + Acetyl phosphate (R00315, EC 2.7.2.1). Catalysed by acetate kinase: W909_13455.

[Modules complete in this genome]
  Phosphate acetyltransferase-acetate kinase pathway, acetyl-CoA => acetate (M00579)
